Exchange and demand reactions in Pantoea rwandensis ND04
Subsystem of EMBL GEMs Pantoea rwandensis ND04, a genome-scale metabolic model of Pantoea rwandensis ND04. It holds 319 reactions.

Boundary reactions, extracellular space, both ways: (R)-Propane-1,2-diol; (S)-Propane-1,2-diol; D-Glucose; H2O; 1,4-alpha-D-glucan; 2',3'-Cyclic AMP; 2',3'-Cyclic CMP; 2',3'-Cyclic GMP; 2',3'-Cyclic UMP; Meso-2,6-Diaminoheptanedioate; H+; 2-Phosphoglycolate; 3,4-Dihydroxybenzoate; 3,4-Dihydroxyphenylacetaldehyde; L-Leucine; 3'-AMP; 3'-cmp; 3'-GMP; 3 Hydroxyphenylacetic acid; 3-Hydroxypropanoate; L-alanine-D-glutamate-meso-2,6-diaminoheptanedioate; 3'-UMP; 4-Hydroxybenzoate; 4-Hydroxyphenylacetaldehyde; L-Alanine; 4-Hydroxy-L-threonine; Chloride; L-alanine-D-glutamate-meso-2,6-diaminoheptanedioate-D-alanine; 5-Dehydro-D-gluconate; 5-Methylthio-D-ribose; L-Arabinose; 4-Aminobutanoate; Acetoacetate; Acetaldehyde; N-Acetyl-D-galactosamine 1-phosphate; N-Acetyl-D-galactosamine; N-Acetyl-D-glucosamine 1-phosphate; N-Acetyl-D-glucosamine; Acetate; Choline; N-Acetyl-D-mannosamine; N-Acetylmuramate; Phosphate; O-Acetyl-L-serine; Adenosine; Inosine; Ammonium; Adenine; Agmatine; 2-Oxoglutarate; L-Malate; D-Alanyl-D-alanine; L-Asparagine; L-Cysteine; D-Alanine; L-Glutamine; Glycine; L-Serine; L-Threonine; L-Arginine; D-Allose; Allantoin; AMP; Cys-Gly; Maltose; Maltotriose; N-Acetyl-D-glucosamine(anhydrous)N-Acetylmuramic acid; D Arabinose; Fe3+; Arbutin; L-Lysine; Ornithine; L-Aspartate; L-Phenylalanine; Arsenite; Arsenate; Potassium; L-Proline; Beta-Alanine; Cellobiose; Methanol; Butanol; Butanesulfonate; Butanesulfonate; Butyrate (n-C4:0); Benzoate; Calcium; 1,5-Diaminopentane; Catechol; N,N'-diacetylchitobiose; Citrate; Magnesium; Mn2+; Co2+; Zinc; Succinate; Formate; Cold adapted KDO(2)-lipid (A); Oxalate; CMP; CO2; Core oligosaccharide lipid A; Core oligosaccharide lipid A diphosphate; L-Carnitine; Cytosine; Cu2+; Cu+; Hydrogen cyanide; Cyanate; O2; D-Cysteine; L-Glutamate; Cytidine; Deoxyadenosine; Deoxyinosine; DAMP; Decanoate (n-C10:0); DCMP; Deoxycytidine; Dodecanoate (n-C12:0); 2-Dehydro-3-deoxy-D-gluconate; DGMP; Deoxyguanosine; Dihydroxyacetone; DIMP; D-Lactate; Dimethyl sulfide; Dimethyl sulfoxide; Dopamine; Deoxyribose; D-Serine; DTMP; DUMP; Deoxyuridine; 1-deoxy-D-xylulose; (enterobacterial common antigen)x4 core oligosaccharide lipid A; Phosphoethanolamine KDO(2)-lipid (A); D-Galacturonate; Hexadecanoate (n-C16:0); Hexadecenoate (n-C16:1); Octadecanoate (n-C18:0); Octadecenoate (n-C18:1); Tetradecanoate (n-C14:0); Ethanolamine; Ethanesulfonate; Ethanesulfonate; Ethanol; H2; D-Fructose 6-phosphate; Formaldehyde.

Boundary reactions, extracellular space, both ways: Fe2+; Ferric 2,3-dihydroxybenzoylserine; Enterochelin; Fe-enterobactin; Ferroxamine; Ferroxamine minus Fe(3); Formamide; D-Fructose; D-Fructuronate; L-Fucose; Fumarate; D-Glucose 1-phosphate; Sn-Glycero-3-phosphocholine; Sn-Glycero-3-phosphoethanolamine; Glycerophosphoglycerol; Sn-Glycero-3-phospho-1-inositol; Glycerophosphoserine; D-Glucose 6-phosphate; Alpha-D-Galactose 1-phosphate; D-Galactose; Beta D-Galactose; L-Galactonate; D-Galactonate; D-Galactarate; Galactitol; D-Glucosamine 6-phosphate; D-Glucosamine; GDP; Reduced glutathione; D-Gluconate; D-Glucarate; D-Glucuronate 1-phosphate; D-Glucuronate; Glycerol 3-phosphate; D-Glyceraldehyde; Glycine betaine; Glycerol 2-phosphate; (R)-Glycerate; Glycolate; Glycerol; GMP; Guanosine; Hydrogen peroxide; GTP; Guanine; Hydrogen sulfide; 3-hydroxycinnamic acid; Hexanesulfonate; L-Histidine; L-Homoserine; 4-Hydroxyphenylacetate; 3-(3-hydroxy-phenyl)propionate; Hydroquinone; Hypoxanthine; Hexanoate (n-C6:0); Taurine; Isocitrate; L-Idonate; L-Isoleucine; IMP; Indole; Myo-Inositol; Isethionic acid; Isethionate; KDO(2)-lipid IV(A); Lactose; L-alanine-D-glutamate; L-alanine-L-glutamate; KDO(2)-lipid (A); Hepta-acylated core oligosaccharide lipid A (E. coli); Hepta-acylated KDO(2)-lipid (A); Lipoate; L-Lactate; L-Lyxose; D-Malate; Maltohexaose; Maltopentaose; Maltotetraose; D-Mannose 6-phosphate; D-Mannose; 2(alpha-D-Mannosyl)-D-glycerate; Melibiose; L-Methionine; L-Methionine Sulfoxide; L-methionine-R-sulfoxide; S-Methyl-L-methionine; D-Mannitol; Molybdate; Methanesulfonate; Nitrous oxide; Nicotinate; NMN; Nitrite; UMP; N Ribosylnicotinamide C11H15N2O5; Nitrate; Nitric oxide; Uridine; Oxaloacetate; Octanoate (n-C8:0); Orotate; Phenylacetaldehyde; Phenylacetic acid; Phenethylamine; (R)-Pantothenate; Propanal; Propionate (n-C3:0); Phenylpropanoate; Phosphonate; L-Prolinylglycine; O-Phospho-L-serine; Putrescine; Pyruvate; Quinate; UDPglucose; Sulfate; L-Tryptophan; L-Tyrosine; L-Valine; Alpha-D-Ribose 5-phosphate; Raffinose; Ribitol; Spermidine; Thiocyanate; UDPgalactose; Urea; D-Ribose; L-Rhamnose; Salmochelin-S4-Fe-III; Salmochelin-S4; D-Sorbitol; Shikimate; Sulfite; Sulfur; Sucrose; Sulfoacetate; Sulfoacetate; D-tartrate; L-tartrate; Tetrathionate; Thiamin; Thymidine; Thymine; L-Threonine O-3-phosphate; Trimethylamine; Trimethylamine N-oxide; Toluene; Trehalose; Thiosulfate; Tetradecenoate (n-C14:1).

Boundary reactions, extracellular space, both ways: Tyramine; Phosphotyrosine; UDP-N-acetyl-D-glucosamine; UDP-N-acetyl-D-galactosamine; UDP-D-glucuronate; Uracil; Xanthine; Xanthosine 5'-phosphate; Xanthosine; D-Xylose; L-Xylulose.

Boundary reactions, cytosol, leaves the system: 2-Octaprenyl-6-hydroxyphenol; 4-Hydroxy-benzyl alcohol; 5'-deoxyribose; Bis-molybdopterin guanine dinucleotide; Heme O; 4-hydroxy-5-methyl-3(2H)-furanone; Lipoate (protein bound); Siroheme.